Organism: Tatumella citrea DSM 13699, genome GCF_002163585.1 (Gammaproteobacteria); 6 of 37 orthologous groups of one pathway present.

- FlgN, Flagellar biosynthesis/type III secretory pathway chaperone FlgN (COG3418): A7K98_RS07505 (WP_087487985.1, 139 aa)
- MltE, Lytic murein transglycosylase or regulatory protein (may contain LysM/invasin domain), includes type III secretion system proteins IagB/IpgF/YsaH (COG0741): A7K98_RS03925 (WP_087487398.1, 358 aa), A7K98_RS07960 (WP_087488064.1, 212 aa), A7K98_RS15450 (WP_087489365.1, 459 aa), A7K98_RS16665 (WP_087490559.1, 639 aa)
- SctG, Type III secretion system pilotin YscW/InvH/MxiM, SctG/YbaY family (COG3126): A7K98_RS05480 (WP_087487655.1, 164 aa)
- SctL, Flagellar biosynthesis/Type III secretion system stator protein FliH/YscL/OrgB/HrpE, SctL family (COG1317): A7K98_RS11165 (WP_087488626.1, 244 aa)
- SctN, Flagellar biosynthesis/Type III secretion system ATPase FliI/YscN/InvC/EscN, SctN family (COG1157): A7K98_RS11170 (WP_087488627.1, 456 aa)
- SctQ, Flagellar biosynthesis/Type III secretion system protein FliN/YscQ/SpaO/HrcQ, SctQ family (COG1886): A7K98_RS11195 (WP_087488632.1, 136 aa)
Not found in this genome: LcrH (COG6021), LcrQ (COG6030), SctA (COG6009), SctB (COG6010), SctD (COG6011), SctE (COG5613), SctF (COG6012), SctI (COG6013), SctJ (COG4669), SctK (COG6014), SctO (COG6015), SctP (COG6016), SctR (COG4790), SctS (COG4794), SctT (COG4791), SctU (COG4792), SctV (COG4789), SctW (COG6017), SycN (COG6023), TyeA (COG6024), YlqH (COG2257), YopE (COG6025), YopH (COG5599), YopM (COG4886), YopP (COG6026), YopR (COG6028), YopT (COG6029), YscB (COG6020), YscE (COG6019), YscG (COG6018), YscX (COG6022)

Pathway or system: Type III secretion system.
